7,8-dihydroneopterin triphosphate biosynthesis in Bubo bubo

Class: Cofactor biosynthesis. Proteins placed by automatic annotation (unreviewed entries).

Sub-pathway: 7,8-dihydroneopterin triphosphate from GTP
Step 1 of 1: GTP cyclohydrolase I (EC 3.5.4.16). Genes: ENSBOBG00000008324.1 (A0A8C0F3U4)
  GTP + H2O = 7,8-dihydroneopterin 3'-triphosphate + formate + H(+) [RHEA:17473]
